Organism: Amanita thiersii Skay4041. Proteins placed by automatic annotation (unreviewed entries).

Sub-pathway: D-ribose 5-phosphate from beta-D-ribopyranose
Step 2 of 2: ribokinase (EC 2.7.1.15). Genes: AMATHDRAFT_76200 (A0A2A9NNZ7)
  D-ribose + ATP = D-ribose 5-phosphate + ADP + H(+) [RHEA:13697]

Pathway: D-ribose degradation (carbohydrate metabolism) in Amanita thiersii Skay4041.
